beta-Alanine metabolism - Providencia sp. TYF-12
KEGG pathway prov00410
Organism: Providencia sp. TYF-12 (Prokaryotes > Bacteria > Enterobacteria > Providencia)
The steps and any description are KEGG's general ones. This genome's genes are matched to them by orthology.
Only part of this genome's gene assignments is listed here.
Class: Metabolism > Metabolism of other amino acids

[Reactions]
  Propenoyl-CoA <=> 3-Hydroxypropionyl-CoA. 3-Hydroxypropionyl-CoA <=> Propenoyl-CoA + H2O (R03045, EC 4.2.1.17). Catalysed by enoyl-CoA hydratase: paaF (ABE954_01245); 3-hydroxyacyl-CoA dehydrogenase / enoyl-CoA hydratase / 3-hydroxybutyryl-CoA epimerase: fadJ (ABE954_08535); 3-hydroxyacyl-CoA dehydrogenase / enoyl-CoA hydratase / 3-hydroxybutyryl-CoA epimerase / enoyl-CoA isomerase: fadB (ABE954_02945).
  beta-Alanine => Pantothenate. ATP + (R)-Pantoate + beta-Alanine <=> AMP + Diphosphate + Pantothenate (R02473, EC 6.3.2.1). Catalysed by pantoate--beta-alanine ligase: panC (ABE954_05655).
  L-Aspartate => beta-Alanine. L-Aspartate <=> beta-Alanine + CO2 (R00489, EC 4.1.1.11). Catalysed by aspartate 1-decarboxylase: panD (ABE954_05650).
